# PPAR signaling pathway - Vidua macroura (Pin-tailed whydah)
KEGG pathway vmc03320
Organism: Vidua macroura (Pin-tailed whydah) (Eukaryotes > Animals > Birds > Passeriformes)
Genes are placed on KEGG's reference pathway by orthology. The organism may not use every step.
Only part of this genome's gene assignments is listed here.
Class: Organismal Systems > Endocrine system

Interactions and regulation (reference wiring, genes placed by orthology):
- Key: -> activation, -| inhibition, => induced expression, =| repressed expression, --- binding, -+- dissociation, ..> indirect effect, -/- lost interaction, ... state change.
- Leukotriene B4/8(S)-HETE -> PPARA (phosphorylation)
- 9-cis-Retinoic acid -> RXRA/RXRG (phosphorylation)
- the complex of PPARA + RXRA/RXRG => HMGCS2/HMGCS1; APOA1; PLTP; SCD5/SCD; FADS2; 128809133 [CYP7A1]; 128804748 [CYP8B1]; NR1H3; SLC27A4; LPL; ACSL1 group (ACSL1, ACSL5, ACSL3, ACSL4, ACSL6); EHHADH; ACAA1; SCP2; ACOX3/ACOX1/ACOX2; CPT1B/128808673 [CPT1A]; CPT2; ACADM/128802622 [ACADM]
- the complex of PPARD + RXRA/RXRG => CPT1B/128808673 [CPT1A]; ACADL; LPL; ACOX3/ACOX1/ACOX2; ILK; PDPK1; UBB/UBC
- 9(S)-HODE/13(S)-HODE -> PPARG (phosphorylation)
- the complex of PPARG + RXRA/RXRG => SCD5/SCD; NR1H3; SLC27A4; CD36; LPL; ACSL1 group; CPT1B/128808673 [CPT1A]; ADIPOQ; SORBS1; 128803227 [MMP1]; PCK1; 128822021 [AQP7]; GK

Genes:
- ACOX3 (128806112): acyl-CoA oxidase [K00232; EC 1.3.3.6]
- ACOX1 (128817011): acyl-CoA oxidase [K00232; EC 1.3.3.6]
- 128802622: acyl-CoA dehydrogenase [K00249; EC 1.3.8.7]
- ACADM (128811191): acyl-CoA dehydrogenase [K00249; EC 1.3.8.7]
- ACADL (128809795): long-chain-acyl-CoA dehydrogenase [K00255; EC 1.3.8.8]
- 128809133: cholesterol 7alpha-monooxygenase [K00489; EC 1.14.14.23]
- SCD5 (128806800): stearoyl-CoA desaturase (Delta-9 desaturase) [K00507; EC 1.14.19.1]
- SCD (128810960): stearoyl-CoA desaturase (Delta-9 desaturase) [K00507; EC 1.14.19.1]
- GK (128804295): glycerol kinase [K00864; EC 2.7.1.30]
- LPL (128822060): lipoprotein lipase [K01059; EC 3.1.1.34]
- 128803227: matrix metalloproteinase-1 (interstitial collagenase) [K01388; EC 3.4.24.7]
- PCK1 (128816015): phosphoenolpyruvate carboxykinase (GTP) [K01596; EC 4.1.1.32]
- HMGCS2 (128811621): hydroxymethylglutaryl-CoA synthase [K01641; EC 2.3.3.10]
- HMGCS1 (128821556): hydroxymethylglutaryl-CoA synthase [K01641; EC 2.3.3.10]
- ACSL1 (128806486): long-chain-fatty-acid---CoA ligase [K01897; EC 6.2.1.3]
- ACSL5 (128811132): long-chain-fatty-acid---CoA ligase [K01897; EC 6.2.1.3]
- ACSL3 (128812264): long-chain-fatty-acid---CoA ligase [K01897; EC 6.2.1.3]
- ACSL4 (128814638): long-chain-fatty-acid---CoA ligase [K01897; EC 6.2.1.3]
- ACSL6 (128814714): long-chain-fatty-acid---CoA ligase [K01897; EC 6.2.1.3]
- PPARD (128818626): peroxisome proliferator-activated receptor delta [K04504]
- SORBS1 (128810573): sorbin and SH3 domain containing protein 1 [K06086]
- CD36 (128807812): CD36 antigen [K06259]
- ILK (128822143): integrin-linked kinase [K06272; EC 2.7.11.1]
- PDPK1 (128815177): 3-phosphoinositide dependent protein kinase-1 [K06276; EC 2.7.11.1]
- PPARA (128807240): peroxisome proliferator-activated receptor alpha [K07294]
- ADIPOQ (128812067): adiponectin [K07296]
- 128804748: sterol 12-alpha-hydroxylase [K07431; EC 1.14.14.139]
- ACAA1 (128814423): acetyl-CoA acyltransferase 1 [K07513; EC 2.3.1.16]
- EHHADH (128812381): enoyl-CoA hydratase / 3-hydroxyacyl-CoA dehydrogenase / 3,2-trans-enoyl-CoA isomerase [K07514; EC 4.2.1.17, 1.1.1.35, 5.3.3.8]
- RXRA (128817692): retinoid X receptor alpha [K08524]
- RXRG (128811412): retinoid X receptor gamma [K08526]
- PPARG (128813903): peroxisome proliferator-activated receptor gamma [K08530]
- NR1H3 (128808477): liver X receptor alpha [K08536]
- SLC27A4 (128817696): solute carrier family 27 (fatty acid transporter), member 1/4 [K08745; EC 6.2.1.-]
- 128806945: fatty acid-binding protein 5, epidermal [K08754]
- FABP7 (128805173): fatty acid-binding protein, brain [K08756]
- APOA1 (128817925): apolipoprotein A-I [K08757]
- PLTP (128815973): phospholipid transfer protein [K08761]
- SCP2 (128811544): sterol carrier protein 2 [K08764; EC 2.3.1.176]
- 128808673: carnitine O-palmitoyltransferase 1, liver isoform [K08765; EC 2.3.1.21]
- CPT2 (128811698): carnitine O-palmitoyltransferase 2 [K08766; EC 2.3.1.21]
- UBB (128816452): ubiquitin B/C [K08770]
- UBC (128817198): ubiquitin B/C [K08770]
- 128822021: aquaporin-7 [K08771]
- ACOX2 (128813717): 3alpha,7alpha,12alpha-trihydroxy-5beta-cholestanoyl-CoA 24-hydroxylase [K10214; EC 1.17.99.3]
- FADS2 (128808321): acyl-CoA 6-desaturase (Delta-6 desaturase) [K10226; EC 1.14.19.3]
- CPT1B (128807052): carnitine O-palmitoyltransferase 1, muscle isoform [K19523; EC 2.3.1.21]
